Pyruvate fermentation in Hoylesella enoeca

Class: Fermentation. Proteins placed by automatic annotation (unreviewed entries).

Sub-pathway: formate from pyruvate
Step 1 of 1: formate C-acetyltransferase (EC 2.3.1.54). Genes: AS203_10190 (A0A0S2KM85)
  formate + acetyl-CoA = pyruvate + CoA [RHEA:11844]
